Phenylalanine, tyrosine and tryptophan biosynthesis - Thermoanaerobacter sp. X514
KEGG pathway tex00400
Organism: Thermoanaerobacter sp. X514 (Prokaryotes > Bacteria > Clostridia > Thermoanaerobacter)
Derived from the reference map by orthology, which does not show that the pathway is active here.
Class: Metabolism > Amino acid metabolism

## Shikimate pathway, phosphoenolpyruvate + erythrose-4P => chorismate (module M00022, complete in this genome)
1. Phosphoenolpyruvate + D-Erythrose 4-phosphate => 2-Dehydro-3-deoxy-D-arabino-heptonate 7-phosphate. Phosphoenolpyruvate + D-Erythrose 4-phosphate + H2O <=> 2-Dehydro-3-deoxy-D-arabino-heptonate 7-phosphate + Orthophosphate (R01826, EC 2.5.1.54). Catalysed by 3-deoxy-7-phosphoheptulonate synthase: Teth514_1425, Teth514_1862.
2. 2-Dehydro-3-deoxy-D-arabino-heptonate 7-phosphate => 3-Dehydroquinate. 2-Dehydro-3-deoxy-D-arabino-heptonate 7-phosphate <=> 3-Dehydroquinate + Orthophosphate (R03083, EC 4.2.3.4). Catalysed by 3-dehydroquinate synthase: Teth514_1423.
3. 3-Dehydroquinate <=> 3-Dehydroshikimate. 3-Dehydroquinate <=> 3-Dehydroshikimate + H2O (R03084, EC 4.2.1.10). Catalysed by 3-dehydroquinate dehydratase II: Teth514_1521.
4. 3-Dehydroshikimate <=> Shikimate. Shikimate + NADP+ <=> 3-Dehydroshikimate + NADPH + H+ (R02413, EC 1.1.1.25). Catalysed by shikimate dehydrogenase: Teth514_1503.
5. Shikimate => Shikimate 3-phosphate. ATP + Shikimate <=> ADP + Shikimate 3-phosphate (R02412, EC 2.7.1.71). Catalysed by shikimate kinase: Teth514_1517.
6. Shikimate 3-phosphate <=> 5-O-(1-Carboxyvinyl)-3-phosphoshikimate. Phosphoenolpyruvate + Shikimate 3-phosphate <=> Orthophosphate + 5-O-(1-Carboxyvinyl)-3-phosphoshikimate (R03460, EC 2.5.1.19). Catalysed by 3-phosphoshikimate 1-carboxyvinyltransferase: Teth514_1427.
7. 5-O-(1-Carboxyvinyl)-3-phosphoshikimate => Chorismate. 5-O-(1-Carboxyvinyl)-3-phosphoshikimate <=> Chorismate + Orthophosphate (R01714, EC 4.2.3.5). Catalysed by chorismate synthase: Teth514_2055.

## Tryptophan biosynthesis, chorismate => tryptophan (module M00023, complete in this genome)
1. Chorismate => Anthranilate. Chorismate + Ammonia <=> Anthranilate + Pyruvate + H2O (R00985, EC 4.1.3.27). Catalysed by anthranilate synthase component I: Teth514_1869; anthranilate synthase component II: Teth514_1868. Alternatively: Chorismate + L-Glutamine <=> Anthranilate + Pyruvate + L-Glutamate (R00986, EC 4.1.3.27). Catalysed by anthranilate synthase component I: Teth514_1869; anthranilate synthase component II: Teth514_1868.
2. Anthranilate <=> N-(5-Phospho-D-ribosyl)anthranilate. N-(5-Phospho-D-ribosyl)anthranilate + Diphosphate <=> Anthranilate + 5-Phospho-alpha-D-ribose 1-diphosphate (R01073, EC 2.4.2.18). Catalysed by anthranilate phosphoribosyltransferase: Teth514_1867.
3. N-(5-Phospho-D-ribosyl)anthranilate <=> 1-(2-Carboxyphenylamino)-1-deoxy-D-ribulose 5-phosphate (R03509, EC 5.3.1.24). Catalysed by phosphoribosylanthranilate isomerase: Teth514_1865.
4. 1-(2-Carboxyphenylamino)-1-deoxy-D-ribulose 5-phosphate <=> Indoleglycerol phosphate. 1-(2-Carboxyphenylamino)-1-deoxy-D-ribulose 5-phosphate <=> Indoleglycerol phosphate + CO2 + H2O (R03508, EC 4.1.1.48). Catalysed by indole-3-glycerol phosphate synthase: Teth514_1866.
5. Indoleglycerol phosphate <=> L-Tryptophan. L-Serine + Indoleglycerol phosphate <=> L-Tryptophan + D-Glyceraldehyde 3-phosphate + H2O (R02722, EC 4.2.1.20). Catalysed by tryptophan synthase alpha chain: Teth514_1863; tryptophan synthase beta chain: Teth514_1864.

## Phenylalanine biosynthesis, chorismate => phenylpyruvate => phenylalanine (module M00024, partly present)
1. Chorismate <=> Prephenate (R01715, EC 5.4.99.5). Catalysed by chorismate mutase: Teth514_2312.
2. Prephenate => Phenylpyruvate. Prephenate <=> Phenylpyruvate + H2O + CO2 (R01373, EC 4.2.1.51). Catalysed by prephenate dehydratase: Teth514_1424.
3. Phenylpyruvate <=> L-Phenylalanine. L-Phenylalanine + 2-Oxoglutarate <=> Phenylpyruvate + L-Glutamate (R00694, EC 2.6.1.1, 2.6.1.9). Catalysed by aspartate aminotransferase: Teth514_1621; histidinol-phosphate aminotransferase: Teth514_1002.

## Tyrosine biosynthesis, chorismate => HPP => tyrosine (module M00025, partly present)
1. Chorismate <=> Prephenate. Reaction R01715 (Teth514_2312), as in step 1 of module M00024.
2. Prephenate <=> 3-(4-Hydroxyphenyl)pyruvate. Prephenate + NAD+ <=> 3-(4-Hydroxyphenyl)pyruvate + CO2 + NADH + H+ (R01728, EC 1.3.1.12). Catalysed by prephenate dehydrogenase: Teth514_1426.
3. 3-(4-Hydroxyphenyl)pyruvate <=> L-Tyrosine. L-Tyrosine + 2-Oxoglutarate <=> 3-(4-Hydroxyphenyl)pyruvate + L-Glutamate (R00734, EC 2.6.1.1, 2.6.1.9). Catalysed by aspartate aminotransferase: Teth514_1621; histidinol-phosphate aminotransferase: Teth514_1002.

## Further reactions
L-Arogenate => L-Phenylalanine. L-Arogenate <=> L-Phenylalanine + H2O + CO2 (R00691, EC 4.2.1.51). Catalysed by prephenate dehydratase: Teth514_1424.
Indoleglycerol phosphate <=> Indole. Indoleglycerol phosphate <=> Indole + D-Glyceraldehyde 3-phosphate (R02340, EC 4.2.1.20). Catalysed by tryptophan synthase alpha chain: Teth514_1863; tryptophan synthase beta chain: Teth514_1864.
Indole => L-Tryptophan. L-Serine + Indole <=> L-Tryptophan + H2O (R00674, EC 4.2.1.20). Catalysed by tryptophan synthase alpha chain: Teth514_1863; tryptophan synthase beta chain: Teth514_1864.

## Modules complete in this genome
Shikimate pathway, phosphoenolpyruvate + erythrose-4P => chorismate (M00022)
Tryptophan biosynthesis, chorismate => tryptophan (M00023)
